# Quorum sensing - Cellulomonas wangsupingiae
KEGG pathway cwn02024
Organism: Cellulomonas wangsupingiae (Prokaryotes > Bacteria > Actinomycetota > Cellulomonas)
Genes are placed on KEGG's reference pathway by orthology. The organism may not use every step.
Class: Cellular Processes > Cellular community - prokaryotes

Interactions and regulation (reference wiring, genes placed by orthology)
Key: -> activation, -| inhibition, => induced expression, =| repressed expression, --- binding, -+- dissociation, ..> indirect effect, -/- lost interaction, ... state change.
NP075_06560 [luxS] is linked to R-THMF (relation type not given)

Genes
NP075_06560: S-ribosylhomocysteine lyase [K07173; EC 4.4.1.21]
NP075_10430: anthranilate synthase component I [K01657; EC 4.1.3.27]
NP075_10890: 3-deoxy-7-phosphoheptulonate synthase class II [K01626; EC 2.5.1.54]
NP075_17065: response regulator [K07667]
NP075_15320: glutamate decarboxylase [K01580; EC 4.1.1.15]
NP075_15335: glutamate decarboxylase [K01580; EC 4.1.1.15]
NP075_15315: APC family permease [K20265]
NP075_15330: APC family permease [K20265]
NP075_10335: ABC transporter substrate-binding protein [K01999]
NP075_18750: ABC transporter substrate-binding protein [K01999]
NP075_10315: branched-chain amino acid ABC transporter permease [K01997]
NP075_18760: branched-chain amino acid ABC transporter permease [K01997]
NP075_10320: branched-chain amino acid ABC transporter permease [K01998]
NP075_18755: branched-chain amino acid ABC transporter permease [K01998]
NP075_10325: ABC transporter ATP-binding protein [K01995]
NP075_18770: ABC transporter ATP-binding protein [K01995]
NP075_10330: ABC transporter ATP-binding protein [K01996]
NP075_18765: ABC transporter ATP-binding protein [K01996]
NP075_11795: polysaccharide lyase family 1 protein [K01728; EC 4.2.2.2]
NP075_11845: pectate lyase [K01728; EC 4.2.2.2]
NP075_05980: AMP-binding protein [K01897; EC 6.2.1.3]
NP075_07150: AMP-dependent synthetase/ligase [K01897; EC 6.2.1.3]
NP075_10915: AMP-binding protein [K01897; EC 6.2.1.3]
NP075_18745: long-chain fatty acid--CoA ligase [K01897; EC 6.2.1.3]
NP075_16465: Crp/Fnr family transcriptional regulator [K10914]
NP075_14595: cellulase family glycosylhydrolase [K01218; EC 3.2.1.78]
NP075_04135: GTP cyclohydrolase II [K01497; EC 3.5.4.25]
ribD (NP075_09700): bifunctional diaminohydroxyphosphoribosylaminopyrimidine deaminase/5-amino-6-(5-phosphoribosylamino)uracil reductase RibD [K11752; EC 3.5.4.26, 1.1.1.193]
NP075_07055: ABC transporter ATP-binding protein [K15583]
NP075_10265: ABC transporter ATP-binding protein [K10823]
NP075_07060: ATP-binding cassette domain-containing protein [K10823]
NP075_03800: ABC transporter substrate-binding protein [K02035]
NP075_07065: ABC transporter substrate-binding protein [K02035]
NP075_10280: ABC transporter substrate-binding protein [K02035]
NP075_03805: ABC transporter permease [K02033]
NP075_07045: ABC transporter permease [K02033]
NP075_10275: ABC transporter permease [K02033]
NP075_03810: ABC transporter permease [K02034]
NP075_07050: ABC transporter permease [K02034]
NP075_10270: ABC transporter permease [K02034]
NP075_03815: ABC transporter ATP-binding protein [K02031]
NP075_05040: ABC transporter ATP-binding protein [K02031]
yidC (NP075_19005): membrane protein insertase YidC [K03217]
secE (NP075_13930): preprotein translocase subunit SecE [K03073]
secG (NP075_10155): preprotein translocase subunit SecG [K03075]
secY (NP075_13705): preprotein translocase subunit SecY [K03076]
yajC (NP075_09390): preprotein translocase subunit YajC [K03210]
secA (NP075_12135): preprotein translocase subunit SecA [K03070; EC 7.4.2.8]
ftsY (NP075_07505): signal recognition particle-docking protein FtsY [K03110]
ffh (NP075_07525): signal recognition particle protein [K03106; EC 3.6.5.4]
